Pentose phosphate pathway in Enterovirga rhinocerotis

Class: Carbohydrate degradation. Proteins placed by automatic annotation (unreviewed entries).

Sub-pathway: D-ribose 5-phosphate from D-ribulose 5-phosphate (non-oxidative stage)
Step 1 of 1: ribose-5-phosphate isomerase (EC 5.3.1.6). Genes: rpiA (EV668_1036, A0A4V3DYS5)
  aldehydo-D-ribose 5-phosphate = D-ribulose 5-phosphate [RHEA:14657]

Sub-pathway: D-glyceraldehyde 3-phosphate and beta-D-fructose 6-phosphate from D-ribose 5-phosphate and D-xylulose 5-phosphate (non-oxidative stage)
Step 2 of 3: transaldolase (EC 2.2.1.2). Genes: tal (EV668_2849, A0A4R7BWR0)
  D-sedoheptulose 7-phosphate + D-glyceraldehyde 3-phosphate = D-erythrose 4-phosphate + beta-D-fructose 6-phosphate [RHEA:17053]

Sub-pathway: D-ribulose 5-phosphate from D-glucose 6-phosphate (oxidative stage)
Step 1 of 3: glucose-6-phosphate dehydrogenase (NADP(+)) (EC 1.1.1.49); glucose-6-phosphate dehydrogenase [NAD(P)(+)] (EC 1.1.1.363). Genes: zwf (EV668_2851, A0A4R7BWY1)
  D-glucose 6-phosphate + NADP(+) = 6-phospho-D-glucono-1,5-lactone + NADPH + H(+) [RHEA:15841]

Not placed at a step:
Other members. Genes: EV668_2850 (A0A4R7BXQ2)
